# Priestia megaterium NCT-2

Carbohydrate-active enzymes of this genome, by CAZy family (locus or protein name [GenBank protein]).
Taxonomy ID: 1138452
Lineage: cellular organisms; Bacteria; Bacillati; Bacillota; Bacilli; Caryophanales; Bacillaceae; Priestia; Priestia megaterium
Glycoside Hydrolases (GH) in 37 proteins; GlycosylTransferases (GT) in 42 proteins; Polysaccharide Lyases (PL) in 1 proteins; Carbohydrate Esterases (CE) in 10 proteins; Carbohydrate-Binding Modules (CBM) in 27 proteins

GH1 (1): OEA_10780 [AYE50224.1]
GH2 (1): OEA_17330 [AYE51443.1]
GH4 (3): OEA_13890 [AYE50808.1]; OEA_23075 [AYE52512.1]; OEA_24330 [AYE52748.1]
GH13 (7): OEA_01630 [AYE48521.1]; OEA_15585 [AYE51116.1]; OEA_23380 (TreC) [AYE52569.1]; OEA_19175 [AYE51783.1]; OEA_24915 [AYE52859.1]; OEA_08985 [AYE49916.1]; OEA_21070 [AYE52134.1]
GH14+CBM20 (1): OEA_26425 [AYE53108.1]
GH23 (1): OEA_24575 [AYE52793.1]
GH25 (3): OEA_15890 [AYE51173.1]; OEA_13515 [AYE50753.1]; OEA_16550 [AYE51298.1]
GH31 (1): OEA_09375 [AYE49988.1]
GH32 (4): OEA_20370 [AYE51995.1]; OEA_08545 [AYE49835.1]; OEA_08990 [AYE53229.1]; OEA_20500 [AYE52021.1]
GH32+CBM66+CBM66+CBM38+GH32+CBM66 (1): OEA_20330 [AYE51988.1]
GH36 (1): OEA_25910 [AYE53027.1]
GH42 (1): OEA_18555 [AYE51679.1]
GH57+GT4 (1): OEA_05335 [AYE49212.1]
GH68 (2): OEA_20360 [AYE53294.1]; OEA_20505 [AYE52022.1]
GH170 (2): OEA_23760 [AYE52641.1]; OEA_23060 [AYE52509.1]
GH176 (1): OEA_08185 [AYE49770.1]
GT1 (3): OEA_11925 [AYE50448.1]; OEA_11280 [AYE50322.1]; OEA_20780 [AYE52077.1]
GT2 (10): OEA_01740 [AYE48543.1]; OEA_17625 [AYE51500.1]; OEA_28505 [AYE53611.1]; OEA_23485 [AYE52589.1]; OEA_28840 [AYE53670.1]; OEA_22695 [AYE52442.1]; OEA_07990 [AYE49733.1]; OEA_28475 [AYE53605.1]; OEA_12665 [AYE50595.1]; OEA_18090 [AYE51589.1]
GT2+GT2 (2): OEA_08425 [AYE49814.1]; OEA_08415 [AYE49812.1]
GT4 (10): OEA_01745 [AYE48544.1]; OEA_03585 [AYE48877.1]; OEA_28440 [AYE53598.1]; OEA_28500 [AYE53610.1]; OEA_28495 [AYE53609.1]; OEA_22550 [AYE52415.1]; OEA_21305 (BshA) [AYE52179.1]; OEA_28515 [AYE53613.1]; OEA_22530 [AYE52411.1]; OEA_22525 [AYE52410.1]
GT5 (1): OEA_03405 (GlgA) [AYE48842.1]
GT26 (1): OEA_02210 [AYE48636.1]
GT28 (4): OEA_02735 [AYE48737.1]; OEA_12285 [AYE50520.1]; OEA_12585 [AYE50579.1]; OEA_20025 [AYE51932.1]
GT35 (1): OEA_03410 [AYE48843.1]
GT51 (4): OEA_01880 [AYE48571.1]; OEA_12565 [AYE50575.1]; OEA_21230 [AYE52164.1]; OEA_25220 [AYE52897.1]
GT119 (4): OEA_07745 [AYE49687.1]; OEA_06485 (SpovE) [AYE49439.1]; OEA_09620 (FtsW) [AYE50026.1]; OEA_21395 [AYE52196.1]
GT134 (1): OEA_22520 [AYE52409.1]
PL9 (1): OEA_19640 (fragment) [AYE51860.1]
CE4 (8): OEA_00535 (PdaB) [AYE48343.1]; OEA_07155 [AYE49571.1]; OEA_18340 [AYE51637.1]; OEA_08665 [AYE49858.1]; OEA_18050 [AYE51582.1]; OEA_26265 (PdaA) [AYE53076.1]; OEA_18255 [AYE51621.1]; OEA_20020 [AYE51931.1]
CE9 (1): OEA_22315 (NagA) [AYE52371.1]
CE14 (1): OEA_21310 (Bshb1) [AYE52180.1]
CBM41+CBM41+CBM48+GH13 (1): OEA_18020 (PulA) [AYE51576.1]
CBM50 (10): OEA_04490 (SpoviD) [AYE49056.1]; OEA_17455 [AYE51467.1]; OEA_07385 [AYE49616.1]; OEA_04645 [AYE49086.1]; OEA_12600 [AYE50582.1]; OEA_07920 [AYE49719.1]; OEA_21645 [AYE52244.1]; OEA_06045 [AYE49353.1]; OEA_14100 [AYE50840.1]; OEA_21810 [AYE52276.1]
CBM50+CBM50 (4): OEA_11545 [AYE50374.1]; OEA_11770 [AYE50418.1]; OEA_12595 [AYE50581.1]; OEA_25815 [AYE53013.1]
CBM50+CBM50+CBM50 (2): OEA_02185 [AYE48631.1]; OEA_16775 [AYE51342.1]
CBM50+CBM50+GH18 (3): OEA_01310 [AYE48470.1]; OEA_20785 [AYE52078.1]; OEA_19715 [AYE51874.1]
CBM68+CBM48+GH13 (1): OEA_03705 (PulA) [AYE48900.1]
CBMnc+GH13 (1): OEA_03390 (GlgB) [AYE48839.1]